Organism: Lacimicrobium alkaliphilum YelD216, genome GCF_001466725.1 (Gammaproteobacteria); 6 of 6 orthologous groups of one pathway present.

- GdhA, Glutamate dehydrogenase (COG0334; EC 1.4.1.2;EC 1.4.1.4): AT746_RS00650 (WP_062474996.1, 427 aa), AT746_RS05840 (WP_062477740.1, 351 aa)
- GlnA, Glutamine synthetase (COG0174; EC 6.3.1.2): AT746_RS00850 (WP_062475103.1, 469 aa), AT746_RS07220 (WP_062478412.1, 449 aa), AT746_RS07240 (WP_062478424.1, 444 aa)
- GltB1, Glutamate synthase domain 1 (COG0067; EC 1.4.1.13): AT746_RS03155 (WP_062476313.1, 1488 aa)
- GltB2, Glutamate synthase domain 2 (COG0069; EC 1.4.1.13): AT746_RS03155 (WP_062476313.1, 1488 aa), AT746_RS10570 (WP_062480099.1, 515 aa), AT746_RS12085 (WP_231731077.1, 516 aa)
- GltB3, Glutamate synthase domain 3 (COG0070; EC 1.4.1.13): AT746_RS03155 (WP_062476313.1, 1488 aa)
- GltD, NADPH-dependent glutamate synthase small chain (COG0493; EC 1.4.1.13): AT746_RS03150 (WP_062476310.1, 471 aa), AT746_RS08855 (WP_062479337.1, 675 aa)

Pathway or system: Glutamine biosynthesis.
